# Propanoate metabolism - Rhodopirellula sp. P2
KEGG pathway rhoi00640
Organism: Rhodopirellula sp. P2 (Prokaryotes > Bacteria > Planctomycetota > Rhodopirellula)
The steps and any description are KEGG's general ones. This genome's genes are matched to them by orthology.
Only part of this genome's gene assignments is listed here.
Class: Metabolism > Carbohydrate metabolism

## Reactions
  (S)-Methylmalonyl-CoA <=> (R)-Methylmalonyl-CoA. (R)-Methylmalonyl-CoA <=> (S)-Methylmalonyl-CoA (R02765, EC 5.1.99.1). Catalysed by methylmalonyl-CoA/ethylmalonyl-CoA epimerase: PSR62_16570.
  (Z)-But-2-ene-1,2,3-tricarboxylate <=> (2S,3R)-3-Hydroxybutane-1,2,3-tricarboxylate. (2S,3R)-3-Hydroxybutane-1,2,3-tricarboxylate <=> (Z)-But-2-ene-1,2,3-tricarboxylate + H2O (R04425, EC 4.2.1.99). Catalysed by aconitate hydratase A / 2-methylisocitrate dehydratase: acnA (PSR62_19350).
  Propanoyl-CoA <=> Propionyladenylate. Propionyladenylate + CoA <=> AMP + Propanoyl-CoA (R00926, EC 6.2.1.1). Catalysed by acetyl-CoA synthetase: acs (PSR62_22830).
  Propionyladenylate <=> Propanoate. ATP + Propanoate <=> Diphosphate + Propionyladenylate (R01354, EC 6.2.1.1). Catalysed by acetyl-CoA synthetase: acs.
  Propanoyl phosphate <=> Propanoyl-CoA. Propanoyl-CoA + Orthophosphate <=> Propanoyl phosphate + CoA (R00921, EC 2.3.1.8). Catalysed by phosphate acetyltransferase: pta (PSR62_04305); putative phosphotransacetylase: PSR62_18475.
  Enzyme N6-(dihydrolipoyl)lysine => Enzyme N6-(lipoyl)lysine. Enzyme N6-(dihydrolipoyl)lysine + NAD+ <=> Enzyme N6-(lipoyl)lysine + NADH + H+ (R07618, EC 1.8.1.4). Catalysed by dihydrolipoyl dehydrogenase: lpdA (PSR62_18260), lpdA (PSR62_20880).
  Propanoate <=> Propanoyl phosphate. ATP + Propanoate <=> ADP + Propanoyl phosphate (R01353, EC 2.7.2.1). Catalysed by acetate kinase: PSR62_04300, PSR62_18490.
  Acetyl-CoA => Malonyl-CoA. ATP + Acetyl-CoA + HCO3- <=> ADP + Orthophosphate + Malonyl-CoA (R00742, EC 6.4.1.2). Catalysed by acetyl-CoA carboxylase, biotin carboxylase subunit: accC (PSR62_06595); acetyl-CoA carboxylase carboxyl transferase subunit alpha: PSR62_07055; acetyl-CoA carboxylase carboxyl transferase subunit beta: accD (PSR62_23360); acetyl-CoA carboxylase biotin carboxyl carrier protein: accB (PSR62_06600).
  Succinate <=> Succinyl-CoA. ATP + Succinate + CoA <=> ADP + Orthophosphate + Succinyl-CoA (R00405, EC 6.2.1.5). Catalysed by succinyl-CoA synthetase alpha subunit: sucD (PSR62_02310); succinyl-CoA synthetase beta subunit: sucC (PSR62_02315).
  2-Hydroxybutanoic acid <=> 2-Oxobutanoate. 2-Hydroxybutanoic acid + NAD+ <=> 2-Oxobutanoate + NADH + H+ (R01000, EC 1.1.1.27). Catalysed by L-lactate dehydrogenase: PSR62_18525, PSR62_21485.
